Organism: Martinezella hainanensis. Proteins placed by automatic annotation (unreviewed entries).

Member: 6-carboxytetrahydropterin synthase (EC 4.1.2.50). Genes: GA0061100_110119 (A0A1C3W2F0), GA0061100_11577 (A0A1C3WCV4)
  7,8-dihydroneopterin 3'-triphosphate + H2O = 6-carboxy-5,6,7,8-tetrahydropterin + triphosphate + acetaldehyde + 2 H(+) [RHEA:27966]
Member: 7-carboxy-7-deazaguanine synthase (EC 4.3.99.3). Genes: queE (GA0061100_110120, A0A1C3W2A8), queE (GA0061100_11576, A0A1C3WCG9)
  6-carboxy-5,6,7,8-tetrahydropterin + H(+) = 7-carboxy-7-carbaguanine + NH4(+) [RHEA:27974]
Member: 7-cyano-7-deazaguanine synthase (EC 6.3.4.20). Genes: queC (GA0061100_110118, A0A1C3W2S1), queC (GA0061100_11578, A0A1C3WCC9)
  7-carboxy-7-carbaguanine + NH4(+) + 2 ATP = 7-cyano-7-carbaguanine + 2 AMP + 2 diphosphate + 2 H(+) [RHEA:27982]

Pathway: 7-cyano-7-deazaguanine biosynthesis (purine metabolism) in Martinezella hainanensis.
